Valine, leucine, and isoleucine metabolism in Nocardioides alpinus CGMCC 1 10697
Subsystem of EMBL GEMs Nocardioides alpinus CGMCC 1 10697, a genome-scale metabolic model of Nocardioides alpinus CGMCC 1 10697. It holds 20 reactions and 18 genes.
The model file names no subsystems; reactions are grouped by the subsystem or pathway that their identifiers have in BiGG, VMH, KEGG or MetaCyc, so a group may be only a fragment of its pathway.

1. 3-hydroxyisobutyryl-CoA hydrolase (3HBCOAHL), EC 3.1.2.4
   H2O + (S)-3-Hydroxyisobutyryl-CoA => CoA + H+ + 3-Hydroxy-2-methylpropanoate  (cytosol)
   Genes: WP_091193202.1

2. 3-hydroxyisobutyrate dehydrogenase (HIBDkt), EC 1.1.1.35
   NAD+ + 3-Hydroxy-2-methylpropanoate => H+ + NADH + (S)-Methylmalonate semialdehyde  (cytosol)

3. Acetolactate synthase (ACLS), EC 2.2.1.6
   H+ + 2 Pyruvate => (S)-2-Acetolactate + CO2  (cytosol)
   Genes: (WP_091196440.1 and WP_091196442.1) or (WP_091196440.1 and WP_091197468.1)

4. Ketol-acid reductoisomerase (2,3-dihydroxy-3-methylbutanoate) (KARA1), EC 1.1.1.86
   (R)-2,3-Dihydroxy-3-methylbutanoate + NADP+ <=> (S)-2-Acetolactate + H+ + NADPH  (cytosol)
   Genes: WP_091196437.1

5. Acyl CoA dehydrogenase  isobutyryl CoA (ACOADH2), EC 1.3.99.2
   O2 + 2 Isobutyryl-CoA => 2 H2O + 2 2-Methylprop-2-enoyl-CoA  (cytosol)
   Genes: WP_091193716.1 or WP_091200159.1

6. Dihydroxy-acid dehydratase (2,3-dihydroxy-3-methylbutanoate) (DHAD1), EC 4.2.1.9
   (R)-2,3-Dihydroxy-3-methylbutanoate => 3-Methyl-2-oxobutanoate + H2O  (cytosol)
   Genes: WP_091196458.1 or WP_091196904.1

7. 2-isopropylmalate synthase (IPPS), EC 2.3.3.13
   3-Methyl-2-oxobutanoate + Acetyl-CoA + H2O => 3-Carboxy-3-hydroxy-4-methylpentanoate + CoA + H+  (cytosol)
   Genes: WP_091196360.1 or WP_091197068.1

8. 2-isopropylmalate hydratase (IPPMIb), EC 4.2.1.33
   2-Isopropylmaleate + H2O <=> 3-Carboxy-3-hydroxy-4-methylpentanoate  (cytosol)
   Genes: WP_091196270.1 and WP_091196273.1

9. Valine dehydrogenase (VALDHr), EC 1.4.1.23, 1.4.1.9
   H2O + NAD+ + L-Valine <=> 3-Methyl-2-oxobutanoate + H+ + NADH + Ammonium  (cytosol)
   Genes: WP_091194535.1

10. Valine transaminase (VALTA), EC 2.6.1.6
   2-Oxoglutarate + L-Valine <=> 3-Methyl-2-oxobutanoate + L-Glutamate  (cytosol)
   Genes: WP_091196393.1 or WP_091201501.1

11. Isoleucine transaminase (ILETA), EC 2.6.1.42
   2-Oxoglutarate + L-Isoleucine <=> (S)-3-Methyl-2-oxopentanoate + L-Glutamate  (cytosol)
   Genes: WP_091196393.1 or WP_091201501.1

12. Leucine transaminase (LEUTA), EC 2.6.1.67
   2-Oxoglutarate + L-Leucine <=> 4-Methyl-2-oxopentanoate + L-Glutamate  (cytosol)
   Genes: WP_091196393.1 or WP_091201501.1

13. L leucine dehydrogenase (LLEUDr), EC 1.4.1.9
   H2O + L-Leucine + NAD+ <=> 4-Methyl-2-oxopentanoate + H+ + NADH + Ammonium  (cytosol)
   Genes: WP_091194535.1

14. 3-isopropylmalate dehydrogenase (IPMD), EC 1.1.1.85
   3-Carboxy-2-hydroxy-4-methylpentanoate + NAD+ => 3-Carboxy-4-methyl-2-oxopentanoate + H+ + NADH  (cytosol)
   Genes: WP_091196398.1

15. 2-Oxo-4-methyl-3-carboxypentanoate decarboxylation (OMCDC), EC 1.1.1.85
   3-Carboxy-4-methyl-2-oxopentanoate + H+ => 4-Methyl-2-oxopentanoate + CO2  (cytosol)
   Genes: none (spontaneous)

16. 3-isopropylmalate dehydratase (IPPMIa), EC 4.2.1.33
   3-Carboxy-2-hydroxy-4-methylpentanoate <=> 2-Isopropylmaleate + H2O  (cytosol)
   Genes: WP_091196270.1 and WP_091196273.1

17. L-threonine deaminase (THRD_L), EC 4.3.1.19
   L-Threonine => 2-Oxobutanoate + Ammonium  (cytosol)
   Genes: WP_091193475.1

18. 2-aceto-2-hydroxybutanoate synthase (ACHBS), EC 2.2.1.6
   2-Oxobutanoate + H+ + Pyruvate => (S)-2-Aceto-2-hydroxybutanoate + CO2  (cytosol)

19. Ketol-acid reductoisomerase (2-Acetolactate) (KARA2), EC 1.1.1.86
   (S)-2-Aceto-2-hydroxybutanoate + H+ + NADPH <=> (R)-2,3-Dihydroxy-3-methylpentanoate + NADP+  (cytosol)
   Genes: WP_091196437.1

20. Dihydroxy-acid dehydratase (2,3-dihydroxy-3-methylpentanoate) (DHAD2), EC 4.2.1.9
   (R)-2,3-Dihydroxy-3-methylpentanoate => (S)-3-Methyl-2-oxopentanoate + H2O  (cytosol)
   Genes: WP_091196904.1